One subsystem of EMBL GEMs Thiomicrospira pelophila DSM 1534, a genome-scale metabolic model of Thiomicrospira pelophila DSM 1534: 148 reactions and 15 genes.
The model file names no subsystems; reactions are grouped by the subsystem or pathway that their identifiers have in BiGG, VMH, KEGG or MetaCyc, so a group may be only a fragment of its pathway.

- 2-Acyl-sn-glycero-3-phosphoethanolamine (n-C12:0) + ATP + Dodecanoate (n-C12:0) -> AMP + Phosphatidylethanolamine (didodecanoyl, n-C12:0) + Diphosphate in the cytosol. 2-acyl-glycerophospho-ethanolamine acyltransferase (n-C12:0), encoded by WP_029933404.1 or WP_029933405.1.
- 2-Acyl-sn-glycero-3-phosphoethanolamine (n-C14:0) + ATP + Tetradecanoate (n-C14:0) -> AMP + Phosphatidylethanolamine (ditetradecanoyl, n-C14:0) + Diphosphate in the cytosol. 2-acyl-glycerophospho-ethanolamine acyltransferase (n-C14:0), encoded by WP_029933404.1 or WP_029933405.1.
- 2-Acyl-sn-glycero-3-phosphoethanolamine (n-C14:1) + ATP + Tetradecenoate (n-C14:1) -> AMP + Phosphatidylethanolamine (ditetradec-7-enoyl, n-C14:1) + Diphosphate in the cytosol. 2-acyl-glycerophospho-ethanolamine acyltransferase (n-C14:1), encoded by WP_029933404.1 or WP_029933405.1.
- 2-Acyl-sn-glycero-3-phosphoethanolamine (n-C16:0) + ATP + Hexadecanoate (n-C16:0) -> AMP + Phosphatidylethanolamine (dihexadecanoyl, n-C16:0) + Diphosphate in the cytosol. 2-acyl-glycerophospho-ethanolamine acyltransferase (n-C16:0) (EC 2.3.1.40), encoded by WP_029933404.1 or WP_029933405.1.
- 2-Acyl-sn-glycero-3-phosphoethanolamine (n-C16:1) + ATP + Hexadecenoate (n-C16:1) -> AMP + Phosphatidylethanolamine (dihexadec-9enoyl, n-C16:1) + Diphosphate in the cytosol. 2-acyl-glycerophospho-ethanolamine acyltransferase (n-C16:1), encoded by WP_029933404.1 or WP_029933405.1.
- 2-Acyl-sn-glycero-3-phosphoethanolamine (n-C18:0) + ATP + Octadecanoate (n-C18:0) -> AMP + Phosphatidylethanolamine (dioctadecanoyl, n-C18:0) + Diphosphate in the cytosol. 2-acyl-glycerophospho-ethanolamine acyltransferase (n-C18:0) (EC 2.3.1.40), encoded by WP_029933404.1 or WP_029933405.1.
- 2-Acyl-sn-glycero-3-phosphoethanolamine (n-C18:1) + ATP + Octadecenoate (n-C18:1) -> AMP + Phosphatidylethanolamine (dioctadec-11-enoyl, n-C18:1) + Diphosphate in the cytosol. 2-acyl-glycerophospho-ethanolamine acyltransferase (n-C18:1), encoded by WP_029933404.1 or WP_029933405.1.
- 2-Acyl-sn-glycero-3-phosphoglycerol (n-C12:0) + ATP + Dodecanoate (n-C12:0) -> AMP + Phosphatidylglycerol (didodecanoyl, n-C12:0) + Diphosphate in the cytosol. 2-acyl-glycerophospho-glycerol acyltransferase (n-C12:0), encoded by WP_029933404.1 or WP_029933405.1.
- 2-Acyl-sn-glycero-3-phosphoglycerol (n-C14:0) + ATP + Tetradecanoate (n-C14:0) -> AMP + Phosphatidylglycerol (ditetradecanoyl, n-C14:0) + Diphosphate in the cytosol. 2-acyl-glycerophospho-glycerol acyltransferase (n-C14:0), encoded by WP_029933404.1 or WP_029933405.1.
- 2-Acyl-sn-glycero-3-phosphoglycerol (n-C14:1) + ATP + Tetradecenoate (n-C14:1) -> AMP + Phosphatidylglycerol (ditetradec-7-enoyl, n-C14:1) + Diphosphate in the cytosol. 2-acyl-glycerophospho-glycerol acyltransferase (n-C14:1), encoded by WP_029933404.1 or WP_029933405.1.
- 2-Acyl-sn-glycero-3-phosphoglycerol (n-C16:0) + ATP + Hexadecanoate (n-C16:0) -> AMP + Phosphatidylglycerol (dihexadecanoyl, n-C16:0) + Diphosphate in the cytosol. 2-acyl-glycerophospho-glycerol acyltransferase (n-C16:0), encoded by WP_029933404.1 or WP_029933405.1.
- 2-Acyl-sn-glycero-3-phosphoglycerol (n-C16:1) + ATP + Hexadecenoate (n-C16:1) -> AMP + Phosphatidylglycerol (dihexadec-9-enoyl, n-C16:1) + Diphosphate in the cytosol. 2-acyl-glycerophospho-glycerol acyltransferase (n-C16:1), encoded by WP_029933404.1 or WP_029933405.1.
- 2-Acyl-sn-glycero-3-phosphoglycerol (n-C18:0) + ATP + Octadecanoate (n-C18:0) -> AMP + Phosphatidylglycerol (dioctadecanoyl, n-C18:0) + Diphosphate in the cytosol. 2-acyl-glycerophospho-glycerol acyltransferase (n-C18:0), encoded by WP_029933404.1 or WP_029933405.1.
- 2-Acyl-sn-glycero-3-phosphoglycerol (n-C18:1) + ATP + Octadecenoate (n-C18:1) -> AMP + Phosphatidylglycerol (dioctadec-11-enoyl, n-C18:1) + Diphosphate in the cytosol. 2-acyl-glycerophospho-glycerol acyltransferase (n-C18:1), encoded by WP_029933404.1 or WP_029933405.1.
- Dodecanoyl-ACP (n-C12:0ACP) + H+ + Phosphate -> Acyl carrier protein + Dodecanoly-phosphate (n-C12:0) in the cytosol. Acyl-(acyl carrier protein):phosphate acyltransferase (C12:0), encoded by WP_029935332.1 or (WP_029935325.1 and WP_029935332.1).
- Dodecanoly-phosphate (n-C12:0) + Glycerol 3-phosphate -> 1-dodecanoyl-sn-glycerol 3-phosphate + H+ + Phosphate in the cytosol. Acyl-phosphate:glycerol-3-phosphate acyltransferase (C12:0), encoded by WP_029933780.1.
- 1-dodecanoyl-sn-glycerol 3-phosphate + Dodecanoyl-ACP (n-C12:0ACP) -> Acyl carrier protein + 1,2-didodecanoyl-sn-glycerol 3-phosphate in the cytosol. 1-tetradecanoyl-sn-glycerol 3-phosphate O-acyltransferase (n-C12:0) (EC 2.3.1.51), encoded by WP_029935776.1.
- CTP + H+ + 1,2-didodecanoyl-sn-glycerol 3-phosphate -> CDP-1,2-didodecanoylglycerol + Diphosphate in the cytosol. CDP-diacylglycerol synthetase (n-C12:0) (EC 2.7.7.41), encoded by WP_029934548.1.
- CDP-1,2-didodecanoylglycerol + Glycerol 3-phosphate -> CMP + H+ + Phosphatidylglycerophosphate (didodecanoyl, n-C12:0) in the cytosol. Phosphatidylglycerol synthase (n-C12:0) (EC 2.7.8.5), encoded by WP_029934444.1.
- H2O + Phosphatidylglycerophosphate (didodecanoyl, n-C12:0) -> Phosphatidylglycerol (didodecanoyl, n-C12:0) + Phosphate in the cytosol. Phosphatidylglycerol phosphate phosphatase (n-C14:0) (EC 3.1.3.27), encoded by WP_029935027.1.
- CDP-1,2-didodecanoylglycerol + L-Serine -> CMP + H+ + Phosphatidylserine (didodecanoyl, n-C12:0) in the cytosol. Phosphatidylserine syntase (n-C12:0) (EC 2.7.8.8), encoded by WP_029935938.1.
- H+ + Phosphatidylserine (didodecanoyl, n-C12:0) -> CO2 + Phosphatidylethanolamine (didodecanoyl, n-C12:0) in the cytosol. Phosphatidylserine decarboxylase (n-C12:0) (EC 4.1.1.65), encoded by WP_038125912.1.
- H2O + 1,2-didodecanoyl-sn-glycerol 3-phosphate -> 1,2-Diacyl-sn-glycerol (didodecanoyl, n-C12:0) + Phosphate in the cytosol. Phosphatidate phosphatase (n-C12:0), no gene assigned.
- 1,2-Diacyl-sn-glycerol (didodecanoyl, n-C12:0) + ATP -> ADP + H+ + 1,2-didodecanoyl-sn-glycerol 3-phosphate in the cytosol. Diacylglycerol kinase (n-C12:0), encoded by WP_029935205.1.
- H+ + Myristoyl-ACP (n-C14:0ACP) + Phosphate -> Acyl carrier protein + Tetradecanoyl-phosphate (n-C14:0) in the cytosol. Acyl-(acyl carrier protein):phosphate acyltransferase (C14:0), encoded by WP_029935332.1 or (WP_029935325.1 and WP_029935332.1).
- Glycerol 3-phosphate + Tetradecanoyl-phosphate (n-C14:0) -> 1-tetradecanoyl-sn-glycerol 3-phosphate + H+ + Phosphate in the cytosol. Acyl-phosphate:glycerol-3-phosphate acyltransferase (C14:0), encoded by WP_029933780.1.
- 1-tetradecanoyl-sn-glycerol 3-phosphate + Myristoyl-ACP (n-C14:0ACP) -> Acyl carrier protein + 1,2-ditetradecanoyl-sn-glycerol 3-phosphate in the cytosol. 1-tetradecanoyl-sn-glycerol 3-phosphate O-acyltransferase (n-C14:0) (EC 2.3.1.51), encoded by WP_029935776.1.
- CTP + H+ + 1,2-ditetradecanoyl-sn-glycerol 3-phosphate -> CDP-1,2-ditetradecanoylglycerol + Diphosphate in the cytosol. CDP-diacylglycerol synthetase (n-C14:0) (EC 2.7.7.41), encoded by WP_029934548.1.
- CDP-1,2-ditetradecanoylglycerol + Glycerol 3-phosphate -> CMP + H+ + Phosphatidylglycerophosphate (ditetradecanoyl, n-C14:0) in the cytosol. Phosphatidylglycerol synthase (n-C14:0), encoded by WP_029934444.1.
- H2O + Phosphatidylglycerophosphate (ditetradecanoyl, n-C14:0) -> Phosphatidylglycerol (ditetradecanoyl, n-C14:0) + Phosphate in the cytosol. Phosphatidylglycerol phosphate phosphatase (n-C14:0), encoded by WP_029935027.1.
- CDP-1,2-ditetradecanoylglycerol + L-Serine -> CMP + H+ + Phosphatidylserine (ditetradecanoyl, n-C14:0) in the cytosol. Phosphatidylserine syntase (n-C14:0), no gene assigned.
- H+ + Phosphatidylserine (ditetradecanoyl, n-C14:0) -> CO2 + Phosphatidylethanolamine (ditetradecanoyl, n-C14:0) in the cytosol. Phosphatidylserine decarboxylase (n-C14:0), encoded by WP_038125912.1.
- H2O + 1,2-ditetradecanoyl-sn-glycerol 3-phosphate -> 1,2-Diacyl-sn-glycerol (ditetradecanoyl, n-C14:0) + Phosphate in the cytosol. Phosphatidate phosphatase (n-C14:0), no gene assigned.
- 1,2-Diacyl-sn-glycerol (ditetradecanoyl, n-C14:0) + ATP -> ADP + H+ + 1,2-ditetradecanoyl-sn-glycerol 3-phosphate in the cytosol. Diacylglycerol kinase (n-C14:0), encoded by WP_029935205.1.
- H+ + Phosphate + Cis-tetradec-7-enoyl-[acyl-carrier protein] (n-C14:1) -> Acyl carrier protein + Tetradecanoyl-phosphate (n-C14:1) in the cytosol. Acyl-(acyl carrier protein):phosphate acyltransferase (C14:1), encoded by WP_029935332.1 or (WP_029935325.1 and WP_029935332.1).
- Glycerol 3-phosphate + Tetradecanoyl-phosphate (n-C14:1) -> 1-tetradec-7-enoyl-sn-glycerol 3-phosphate + H+ + Phosphate in the cytosol. Acyl-phosphate:glycerol-3-phosphate acyltransferase (C14:1), encoded by WP_029933780.1.
- 1-tetradec-7-enoyl-sn-glycerol 3-phosphate + Cis-tetradec-7-enoyl-[acyl-carrier protein] (n-C14:1) -> Acyl carrier protein + 1,2-ditetradec-7-enoyl-sn-glycerol 3-phosphate in the cytosol. 1-tetradec-7-enoyl-sn-glycerol 3-phosphate O-acyltransferase (n-C14:1) (EC 2.3.1.51), encoded by WP_029935776.1.
- CTP + H+ + 1,2-ditetradec-7-enoyl-sn-glycerol 3-phosphate -> CDP-1,2-ditetradec-7-enoylglycerol + Diphosphate in the cytosol. CDP-diacylglycerol synthetase (n-C14:1) (EC 2.7.7.41), encoded by WP_029934548.1.
- CDP-1,2-ditetradec-7-enoylglycerol + Glycerol 3-phosphate -> CMP + H+ + Phosphatidylglycerophosphate (ditetradec-7-enoyl, n-C14:1) in the cytosol. Phosphatidylglycerol synthase (n-C14:1), encoded by WP_029934444.1.
- H2O + Phosphatidylglycerophosphate (ditetradec-7-enoyl, n-C14:1) -> Phosphatidylglycerol (ditetradec-7-enoyl, n-C14:1) + Phosphate in the cytosol. Phosphatidylglycerol phosphate phosphatase (n-C14:1), encoded by WP_029935027.1.
- CDP-1,2-ditetradec-7-enoylglycerol + L-Serine -> CMP + H+ + Phosphatidylserine (ditetradec-7-enoyl, n-C14:1) in the cytosol. Phosphatidylserine syntase (n-C14:1), no gene assigned.
- H+ + Phosphatidylserine (ditetradec-7-enoyl, n-C14:1) -> CO2 + Phosphatidylethanolamine (ditetradec-7-enoyl, n-C14:1) in the cytosol. Phosphatidylserine decarboxylase (n-C14:1), encoded by WP_038125912.1.
- H2O + 1,2-ditetradec-7-enoyl-sn-glycerol 3-phosphate -> 1,2-Diacyl-sn-glycerol (ditetradec-7-enoyl, n-C14:1) + Phosphate in the cytosol. Phosphatidate phosphatase (n-C14:1), no gene assigned.
- 1,2-Diacyl-sn-glycerol (ditetradec-7-enoyl, n-C14:1) + ATP -> ADP + H+ + 1,2-ditetradec-7-enoyl-sn-glycerol 3-phosphate in the cytosol. Diacylglycerol kinase (n-C14:1), encoded by WP_029935205.1.
- H+ + Palmitoyl-ACP (n-C16:0ACP) + Phosphate -> Acyl carrier protein + Hexadecanoyl-phosphate (n-C16:0) in the cytosol. Acyl-(acyl carrier protein):phosphate acyltransferase (C16:0), encoded by WP_029935332.1 or (WP_029935325.1 and WP_029935332.1).
- Glycerol 3-phosphate + Hexadecanoyl-phosphate (n-C16:0) -> 1-hexadecanoyl-sn-glycerol 3-phosphate + H+ + Phosphate in the cytosol. Acyl-phosphate:glycerol-3-phosphate acyltransferase (C16:0), encoded by WP_029933780.1.
- 1-hexadecanoyl-sn-glycerol 3-phosphate + Palmitoyl-ACP (n-C16:0ACP) -> Acyl carrier protein + 1,2-dihexadecanoyl-sn-glycerol 3-phosphate in the cytosol. 1-hexadecanoyl-sn-glycerol 3-phosphate O-acyltransferase (n-C16:0) (EC 2.3.1.51), encoded by WP_029935776.1.
- CTP + H+ + 1,2-dihexadecanoyl-sn-glycerol 3-phosphate -> CDP-1,2-dihexadecanoylglycerol + Diphosphate in the cytosol. CDP-diacylglycerol synthetase (n-C16:0) (EC 2.7.7.41), encoded by WP_029934548.1.
- CDP-1,2-dihexadecanoylglycerol + Glycerol 3-phosphate -> CMP + H+ + Phosphatidylglycerophosphate (dihexadecanoyl, n-C16:0) in the cytosol. Phosphatidylglycerol synthase (n-C16:0) (EC 2.7.8.5), encoded by WP_029934444.1.
- H2O + Phosphatidylglycerophosphate (dihexadecanoyl, n-C16:0) -> Phosphatidylglycerol (dihexadecanoyl, n-C16:0) + Phosphate in the cytosol. Phosphatidylglycerol phosphate phosphatase (n-C16:0) (EC 3.1.3.27), encoded by WP_029935027.1.
- CDP-1,2-dihexadecanoylglycerol + L-Serine -> CMP + H+ + Phosphatidylserine (dihexadecanoyl, n-C16:0) in the cytosol. Phosphatidylserine syntase (n-C16:0) (EC 2.7.8.8), encoded by WP_029935938.1.
- H+ + Phosphatidylserine (dihexadecanoyl, n-C16:0) -> CO2 + Phosphatidylethanolamine (dihexadecanoyl, n-C16:0) in the cytosol. Phosphatidylserine decarboxylase (n-C16:0) (EC 4.1.1.65), encoded by WP_038125912.1.
- H2O + 1,2-dihexadecanoyl-sn-glycerol 3-phosphate -> 1,2-Diacyl-sn-glycerol (dihexadecanoyl, n-C16:0) + Phosphate in the cytosol. Phosphatidate phosphatase (n-C16:0) (EC 3.1.3.4), no gene assigned.
- 1,2-Diacyl-sn-glycerol (dihexadecanoyl, n-C16:0) + ATP -> ADP + H+ + 1,2-dihexadecanoyl-sn-glycerol 3-phosphate in the cytosol. Diacylglycerol kinase (n-C16:0) (EC 2.7.1.107), encoded by WP_029935205.1.
- H+ + Cis-hexadec-9-enoyl-[acyl-carrier protein] (n-C16:1) + Phosphate -> Acyl carrier protein + Hexadecanoyl-phosphate (n-C16:1) in the cytosol. Acyl-(acyl carrier protein):phosphate acyltransferase (C16:1), encoded by WP_029935332.1 or (WP_029935325.1 and WP_029935332.1).
- Glycerol 3-phosphate + Hexadecanoyl-phosphate (n-C16:1) -> 1-hexadec-9-enoyl-sn-glycerol 3-phosphate + H+ + Phosphate in the cytosol. Acyl-phosphate:glycerol-3-phosphate acyltransferase (C16:1), encoded by WP_029933780.1.
- 1-hexadec-9-enoyl-sn-glycerol 3-phosphate + Cis-hexadec-9-enoyl-[acyl-carrier protein] (n-C16:1) -> Acyl carrier protein + 1,2-dihexadec-9-enoyl-sn-glycerol 3-phosphate in the cytosol. 1-hexadec-7-enoyl-sn-glycerol 3-phosphate O-acyltransferase (n-C16:1) (EC 2.3.1.51), encoded by WP_029935776.1.
- CTP + H+ + 1,2-dihexadec-9-enoyl-sn-glycerol 3-phosphate -> CDP-1,2-dihexadec-9-enoylglycerol + Diphosphate in the cytosol. CDP-diacylglycerol synthetase (n-C16:1) (EC 2.7.7.41), encoded by WP_029934548.1.
- CDP-1,2-dihexadec-9-enoylglycerol + Glycerol 3-phosphate -> CMP + H+ + Phosphatidylglycerophosphate (dihexadec-9-enoyl, n-C16:1) in the cytosol. Phosphatidylglycerol synthase (n-C16:1) (EC 2.7.8.5), encoded by WP_029934444.1.
- H2O + Phosphatidylglycerophosphate (dihexadec-9-enoyl, n-C16:1) -> Phosphatidylglycerol (dihexadec-9-enoyl, n-C16:1) + Phosphate in the cytosol. Phosphatidylglycerol phosphate phosphatase (n-C16:1) (EC 3.1.3.27), encoded by WP_029935027.1.
- CDP-1,2-dihexadec-9-enoylglycerol + L-Serine -> CMP + H+ + Phosphatidylserine (dihexadec-9-enoyl, n-C16:1) in the cytosol. Phosphatidylserine syntase (n-C16:1) (EC 2.7.8.8), encoded by WP_029935938.1.
- H+ + Phosphatidylserine (dihexadec-9-enoyl, n-C16:1) -> CO2 + Phosphatidylethanolamine (dihexadec-9enoyl, n-C16:1) in the cytosol. Phosphatidylserine decarboxylase (n-C16:1) (EC 4.1.1.65), encoded by WP_038125912.1.
- H+ + Octadecanoyl-ACP (n-C18:0ACP) + Phosphate -> Acyl carrier protein + Octadecanoyl-phosphate (n-C18:0) in the cytosol. Acyl-(acyl carrier protein):phosphate acyltransferase (C18:0), encoded by WP_029935332.1 or (WP_029935325.1 and WP_029935332.1).
- Glycerol 3-phosphate + Octadecanoyl-phosphate (n-C18:0) -> 1-octadecanoyl-sn-glycerol 3-phosphate + H+ + Phosphate in the cytosol. Acyl-phosphate:glycerol-3-phosphate acyltransferase (C18:0), encoded by WP_029933780.1.
- 1-octadecanoyl-sn-glycerol 3-phosphate + Octadecanoyl-ACP (n-C18:0ACP) -> Acyl carrier protein + 1,2-dioctadecanoyl-sn-glycerol 3-phosphate in the cytosol. 1-octadecanoyl-sn-glycerol 3-phosphate O-acyltransferase (n-C18:0) (EC 2.3.1.51), encoded by WP_029935776.1.
- CTP + H+ + 1,2-dioctadecanoyl-sn-glycerol 3-phosphate -> CDP-1,2-dioctadecanoylglycerol + Diphosphate in the cytosol. CDP-diacylglycerol synthetase (n-C18:0) (EC 2.7.7.41), encoded by WP_029934548.1.
- CDP-1,2-dioctadecanoylglycerol + Glycerol 3-phosphate -> CMP + H+ + Phosphatidylglycerophosphate (dioctadecanoyl, n-C18:0) in the cytosol. Phosphatidylglycerol synthase (n-C18:0) (EC 2.7.8.5), encoded by WP_029934444.1.
- H2O + Phosphatidylglycerophosphate (dioctadecanoyl, n-C18:0) -> Phosphatidylglycerol (dioctadecanoyl, n-C18:0) + Phosphate in the cytosol. Phosphatidylglycerol phosphate phosphatase (n-C18:0) (EC 3.1.3.27), encoded by WP_029935027.1.
- CDP-1,2-dioctadecanoylglycerol + L-Serine -> CMP + H+ + Phosphatidylserine (dioctadecanoyl, n-C18:0) in the cytosol. Phosphatidylserine syntase (n-C18:0) (EC 2.7.8.8), encoded by WP_029935938.1.
- H+ + Phosphatidylserine (dioctadecanoyl, n-C18:0) -> CO2 + Phosphatidylethanolamine (dioctadecanoyl, n-C18:0) in the cytosol. Phosphatidylserine decarboxylase (n-C18:0) (EC 4.1.1.65), encoded by WP_038125912.1.
- H2O + 1,2-dioctadecanoyl-sn-glycerol 3-phosphate -> 1,2-Diacyl-sn-glycerol (dioctadecanoyl, n-C18:0) + Phosphate in the cytosol. Phosphatidate phosphatase (n-C18:0), no gene assigned.
- 1,2-Diacyl-sn-glycerol (dioctadecanoyl, n-C18:0) + ATP -> ADP + H+ + 1,2-dioctadecanoyl-sn-glycerol 3-phosphate in the cytosol. Diacylglycerol kinase (n-C18:0), encoded by WP_029935205.1.
- H+ + Cis-octadec-11-enoyl-[acyl-carrier protein] (n-C18:1) + Phosphate -> Acyl carrier protein + Octadecanoyl-phosphate (n-C18:1) in the cytosol. Acyl-(acyl carrier protein):phosphate acyltransferase (C18:1), encoded by WP_029935332.1 or (WP_029935325.1 and WP_029935332.1).
- Glycerol 3-phosphate + Octadecanoyl-phosphate (n-C18:1) -> 1-octadec-11-enoyl-sn-glycerol 3-phosphate + H+ + Phosphate in the cytosol. Acyl-phosphate:glycerol-3-phosphate acyltransferase (C18:1), encoded by WP_029933780.1.
- 1-octadec-11-enoyl-sn-glycerol 3-phosphate + Cis-octadec-11-enoyl-[acyl-carrier protein] (n-C18:1) -> Acyl carrier protein + 1,2-dioctadec-11-enoyl-sn-glycerol 3-phosphate in the cytosol. 1-octadec-7-enoyl-sn-glycerol 3-phosphate O-acyltransferase (n-C18:1) (EC 2.3.1.51), encoded by WP_029935776.1.
- CTP + H+ + 1,2-dioctadec-11-enoyl-sn-glycerol 3-phosphate -> CDP-1,2-dioctadec-11-enoylglycerol + Diphosphate in the cytosol. CDP-diacylglycerol synthetase (n-C18:1) (EC 2.7.7.41), encoded by WP_029934548.1.
- CDP-1,2-dioctadec-11-enoylglycerol + Glycerol 3-phosphate -> CMP + H+ + Phosphatidylglycerophosphate (dioctadec-11-enoyl, n-C18:1) in the cytosol. Phosphatidylglycerol synthase (n-C18:1) (EC 2.7.8.5), encoded by WP_029934444.1.
- H2O + Phosphatidylglycerophosphate (dioctadec-11-enoyl, n-C18:1) -> Phosphatidylglycerol (dioctadec-11-enoyl, n-C18:1) + Phosphate in the cytosol. Phosphatidylglycerol phosphate phosphatase (n-C18:1) (EC 3.1.3.27), encoded by WP_029935027.1.
- CDP-1,2-dioctadec-11-enoylglycerol + L-Serine -> CMP + H+ + Phosphatidylserine (dioctadec-11-enoyl, n-C18:1) in the cytosol. Phosphatidylserine syntase (n-C18:1) (EC 2.7.8.8), encoded by WP_029935938.1.
- H+ + Phosphatidylserine (dioctadec-11-enoyl, n-C18:1) -> CO2 + Phosphatidylethanolamine (dioctadec-11-enoyl, n-C18:1) in the cytosol. Phosphatidylserine decarboxylase (n-C18:1) (EC 4.1.1.65), encoded by WP_038125912.1.
- H2O + 1,2-dioctadec-11-enoyl-sn-glycerol 3-phosphate -> 1,2-Diacyl-sn-glycerol (dioctadec-11-enoyl, n-C18:1) + Phosphate in the cytosol. Phosphatidate phosphatase (n-C18:1), no gene assigned.
- 1,2-Diacyl-sn-glycerol (dioctadec-11-enoyl, n-C18:1) + ATP -> ADP + H+ + 1,2-dioctadec-11-enoyl-sn-glycerol 3-phosphate in the cytosol. Diacylglycerol kinase (n-C18:1), encoded by WP_029935205.1.
- 1,2-Diacyl-sn-glycerol (dihexadec-9-enoyl, n-C16:1) + ATP -> ADP + H+ + 1,2-dihexadec-9-enoyl-sn-glycerol 3-phosphate in the cytosol. Diacylglycerol kinase (n-C16:1), encoded by WP_029935205.1.
- Dihydroxyacetone phosphate + H+ + Nicotinamide adenine dinucleotide phosphate - reduced -> Glycerol 3-phosphate + Nicotinamide adenine dinucleotide phosphate in the cytosol. Glycerol-3-phosphate dehydrogenase (NADP) (EC 1.1.1.94), encoded by WP_029933697.1.
- H2O + Phosphatidylglycerophosphate (didodecanoyl, n-C12:0) -> Phosphatidylglycerol (didodecanoyl, n-C12:0) + Phosphate in the periplasm. Phosphatidylglycerol phosphate phosphatase (periplasm, n-C14:0) (EC 3.1.3.27), encoded by WP_029935027.1.
- H2O + Phosphatidylglycerol (didodecanoyl, n-C12:0) -> 2-Acyl-sn-glycero-3-phosphoglycerol (n-C12:0) + Dodecanoate (n-C12:0) + H+ in the periplasm. Phospholipase A1 (phosphatidylglycerol, n-C12:0) (periplasm), encoded by WP_051678618.1.
- H2O + Phosphatidylglycerol (didodecanoyl, n-C12:0) -> 1-Acyl-sn-glycero-3-phosphoglycerol (n-C12:0) + Dodecanoate (n-C12:0) + H+ in the periplasm. Phospholipase A2 (phosphatidylglycerol, n-C12:0) (periplasm), encoded by WP_051678618.1.
- 1-Acyl-sn-glycero-3-phosphoglycerol (n-C12:0) + H2O -> Dodecanoate (n-C12:0) + Glycerophosphoglycerol + H+ in the periplasm. Lysophospholipase L1 (2-acylglycerophosphoglycerol, n-C12:0) (periplasm), encoded by WP_029935268.1.
- Glycerophosphoglycerol + H2O -> Glycerol + Glycerol 3-phosphate + H+ in the periplasm. Glycerophosphodiester phosphodiesterase (Glycerophosphoglycerol) (EC 3.1.4.46), no gene assigned.
- H2O + Phosphatidylglycerophosphate (ditetradecanoyl, n-C14:0) -> Phosphatidylglycerol (ditetradecanoyl, n-C14:0) + Phosphate in the periplasm. Phosphatidylglycerol phosphate phosphatase (periplasm, n-C14:0), encoded by WP_029935027.1.
- H2O + Phosphatidylglycerol (ditetradecanoyl, n-C14:0) -> 2-Acyl-sn-glycero-3-phosphoglycerol (n-C14:0) + H+ + Tetradecanoate (n-C14:0) in the periplasm. Phospholipase A1 (phosphatidylglycerol, n-C14:0) (periplasm), encoded by WP_051678618.1.
- H2O + Phosphatidylglycerol (ditetradecanoyl, n-C14:0) -> 1-Acyl-sn-glycero-3-phosphoglycerol (n-C14:0) + H+ + Tetradecanoate (n-C14:0) in the periplasm. Phospholipase A2 (phosphatidylglycerol, n-C14:0) (periplasm), encoded by WP_051678618.1.
- 1-Acyl-sn-glycero-3-phosphoglycerol (n-C14:0) + H2O -> Glycerophosphoglycerol + H+ + Tetradecanoate (n-C14:0) in the periplasm. Lysophospholipase L1 (2-acylglycerophosphoglycerol, n-C14:0) (periplasm), encoded by WP_029935268.1.
- H2O + Phosphatidylglycerophosphate (ditetradec-7-enoyl, n-C14:1) -> Phosphatidylglycerol (ditetradec-7-enoyl, n-C14:1) + Phosphate in the periplasm. Phosphatidylglycerol phosphate phosphatase (periplasm, n-C14:1), encoded by WP_029935027.1.
- H2O + Phosphatidylglycerol (ditetradec-7-enoyl, n-C14:1) -> 2-Acyl-sn-glycero-3-phosphoglycerol (n-C14:1) + H+ + Tetradecenoate (n-C14:1) in the periplasm. Phospholipase A1 (phosphatidylglycerol, n-C14:1) (periplasm), encoded by WP_051678618.1.
- H2O + Phosphatidylglycerol (ditetradec-7-enoyl, n-C14:1) -> 1-Acyl-sn-glycero-3-phosphoglycerol (n-C14:1) + H+ + Tetradecenoate (n-C14:1) in the periplasm. Phospholipase A2 (phosphatidylglycerol, n-C14:1) (periplasm), encoded by WP_051678618.1.
- 1-Acyl-sn-glycero-3-phosphoglycerol (n-C14:1) + H2O -> Glycerophosphoglycerol + H+ + Tetradecenoate (n-C14:1) in the periplasm. Lysophospholipase L1 (2-acylglycerophosphoglycerol, n-C14:1) (periplasm), encoded by WP_029935268.1.
- H2O + Phosphatidylglycerophosphate (dihexadecanoyl, n-C16:0) -> Phosphatidylglycerol (dihexadecanoyl, n-C16:0) + Phosphate in the periplasm. Phosphatidylglycerol phosphate phosphatase (periplasm, n-C16:0) (EC 3.1.3.27), encoded by WP_029935027.1.
- H2O + Phosphatidylglycerol (dihexadecanoyl, n-C16:0) -> 2-Acyl-sn-glycero-3-phosphoglycerol (n-C16:0) + H+ + Hexadecanoate (n-C16:0) in the periplasm. Phospholipase A1 (phosphatidylglycerol, n-C16:0) (periplasm), encoded by WP_051678618.1.
- H2O + Phosphatidylglycerol (dihexadecanoyl, n-C16:0) -> 1-Acyl-sn-glycero-3-phosphoglycerol (n-C16:0) + H+ + Hexadecanoate (n-C16:0) in the periplasm. Phospholipase A2 (phosphatidylglycerol, n-C16:0) (periplasm), encoded by WP_051678618.1.
- 1-Acyl-sn-glycero-3-phosphoglycerol (n-C16:0) + H2O -> Glycerophosphoglycerol + H+ + Hexadecanoate (n-C16:0) in the periplasm. Lysophospholipase L1 (2-acylglycerophosphoglycerol, n-C16:0) (periplasm), encoded by WP_029935268.1.
- H2O + Phosphatidylglycerophosphate (dihexadec-9-enoyl, n-C16:1) -> Phosphatidylglycerol (dihexadec-9-enoyl, n-C16:1) + Phosphate in the periplasm. Phosphatidylglycerol phosphate phosphatase (periplasm, n-C16:1) (EC 3.1.3.27), encoded by WP_029935027.1.
- H2O + Phosphatidylglycerol (dihexadec-9-enoyl, n-C16:1) -> 2-Acyl-sn-glycero-3-phosphoglycerol (n-C16:1) + H+ + Hexadecenoate (n-C16:1) in the periplasm. Phospholipase A1 (phosphatidylglycerol, n-C16:1) (periplasm), encoded by WP_051678618.1.
- H2O + Phosphatidylglycerol (dihexadec-9-enoyl, n-C16:1) -> 1-Acyl-sn-glycero-3-phosphoglycerol (n-C16:1) + H+ + Hexadecenoate (n-C16:1) in the periplasm. Phospholipase A2 (phosphatidylglycerol, n-C16:1) (periplasm), encoded by WP_051678618.1.
- 1-Acyl-sn-glycero-3-phosphoglycerol (n-C16:1) + H2O -> Glycerophosphoglycerol + H+ + Hexadecenoate (n-C16:1) in the periplasm. Lysophospholipase L1 (2-acylglycerophosphoglycerol, n-C16:1) (periplasm), encoded by WP_029935268.1.
- H2O + Phosphatidylglycerophosphate (dioctadecanoyl, n-C18:0) -> Phosphatidylglycerol (dioctadecanoyl, n-C18:0) + Phosphate in the periplasm. Phosphatidylglycerol phosphate phosphatase (periplasm, n-C18:0) (EC 3.1.3.27), encoded by WP_029935027.1.
- H2O + Phosphatidylglycerol (dioctadecanoyl, n-C18:0) -> 2-Acyl-sn-glycero-3-phosphoglycerol (n-C18:0) + H+ + Octadecanoate (n-C18:0) in the periplasm. Phospholipase A1 (phosphatidylglycerol, n-C18:0) (periplasm), encoded by WP_051678618.1.
- H2O + Phosphatidylglycerol (dioctadecanoyl, n-C18:0) -> 1-Acyl-sn-glycero-3-phosphoglycerol (n-C18:0) + H+ + Octadecanoate (n-C18:0) in the periplasm. Phospholipase A2 (phosphatidylglycerol, n-C18:0) (periplasm), encoded by WP_051678618.1.
- 1-Acyl-sn-glycero-3-phosphoglycerol (n-C18:0) + H2O -> Glycerophosphoglycerol + H+ + Octadecanoate (n-C18:0) in the periplasm. Lysophospholipase L1 (2-acylglycerophosphoglycerol, n-C18:0) (periplasm), encoded by WP_029935268.1.
- H2O + Phosphatidylglycerophosphate (dioctadec-11-enoyl, n-C18:1) -> Phosphatidylglycerol (dioctadec-11-enoyl, n-C18:1) + Phosphate in the periplasm. Phosphatidylglycerol phosphate phosphatase (periplasm, n-C18:1) (EC 3.1.3.27), encoded by WP_029935027.1.
- H2O + Phosphatidylglycerol (dioctadec-11-enoyl, n-C18:1) -> 2-Acyl-sn-glycero-3-phosphoglycerol (n-C18:1) + H+ + Octadecenoate (n-C18:1) in the periplasm. Phospholipase A1 (phosphatidylglycerol, n-C18:1) (periplasm), encoded by WP_051678618.1.
- H2O + Phosphatidylglycerol (dioctadec-11-enoyl, n-C18:1) -> 1-Acyl-sn-glycero-3-phosphoglycerol (n-C18:1) + H+ + Octadecenoate (n-C18:1) in the periplasm. Phospholipase A2 (phosphatidylglycerol, n-C18:1) (periplasm), encoded by WP_051678618.1.
- 1-Acyl-sn-glycero-3-phosphoglycerol (n-C18:1) + H2O -> Glycerophosphoglycerol + H+ + Octadecenoate (n-C18:1) in the periplasm. Lysophospholipase L1 (2-acylglycerophosphoglycerol, n-C18:1) (periplasm), encoded by WP_029935268.1.
- H2O + Phosphatidylethanolamine (didodecanoyl, n-C12:0) -> 2-Acyl-sn-glycero-3-phosphoethanolamine (n-C12:0) + Dodecanoate (n-C12:0) + H+ in the periplasm. Phospholipase A1 (phosphatidylethanolamine, n-C12:0) (periplasm), encoded by WP_051678618.1.
- H2O + Phosphatidylethanolamine (ditetradecanoyl, n-C14:0) -> 2-Acyl-sn-glycero-3-phosphoethanolamine (n-C14:0) + H+ + Tetradecanoate (n-C14:0) in the periplasm. Phospholipase A1 (phosphatidylethanolamine, n-C14:0) (periplasm), encoded by WP_051678618.1.
- H2O + Phosphatidylethanolamine (ditetradec-7-enoyl, n-C14:1) -> 2-Acyl-sn-glycero-3-phosphoethanolamine (n-C14:1) + H+ + Tetradecenoate (n-C14:1) in the periplasm. Phospholipase A1 (phosphatidylethanolamine, n-C14:1) (periplasm), encoded by WP_051678618.1.
- H2O + Phosphatidylethanolamine (dihexadecanoyl, n-C16:0) -> 2-Acyl-sn-glycero-3-phosphoethanolamine (n-C16:0) + H+ + Hexadecanoate (n-C16:0) in the periplasm. Phospholipase A1 (phosphatidylethanolamine, n-C16:0) (periplasm) (EC 3.1.1.32), encoded by WP_051678618.1.
- H2O + Phosphatidylethanolamine (dihexadec-9enoyl, n-C16:1) -> 2-Acyl-sn-glycero-3-phosphoethanolamine (n-C16:1) + H+ + Hexadecenoate (n-C16:1) in the periplasm. Phospholipase A1 (phosphatidylethanolamine, n-C16:1) (periplasm), encoded by WP_051678618.1.
- H2O + Phosphatidylethanolamine (dioctadecanoyl, n-C18:0) -> 2-Acyl-sn-glycero-3-phosphoethanolamine (n-C18:0) + H+ + Octadecanoate (n-C18:0) in the periplasm. Phospholipase A1 (phosphatidylethanolamine, n-C18:0) (periplasm) (EC 3.1.1.32), encoded by WP_051678618.1.
- H2O + Phosphatidylethanolamine (dioctadec-11-enoyl, n-C18:1) -> 2-Acyl-sn-glycero-3-phosphoethanolamine (n-C18:1) + H+ + Octadecenoate (n-C18:1) in the periplasm. Phospholipase A1 (phosphatidylethanolamine, n-C18:1) (periplasm), encoded by WP_051678618.1.
- H2O + 1,2-didodecanoyl-sn-glycerol 3-phosphate -> 1-dodecanoyl-sn-glycerol 3-phosphate + Dodecanoate (n-C12:0) + H+ in the periplasm. Phospholipase A2 (phosphatidate, n-C12:0) (periplasm) (EC 3.1.1.4), encoded by WP_051678618.1.
- 1-dodecanoyl-sn-glycerol 3-phosphate + H2O -> Dodecanoate (n-C12:0) + Glycerol 3-phosphate + H+ in the periplasm. Lysophospholipase L1 (2-acylglycerophosphotidate, n-C12:0) (periplasm) (EC 3.1.1.5), encoded by WP_029935268.1.
- H2O + 1,2-ditetradecanoyl-sn-glycerol 3-phosphate -> 1-tetradecanoyl-sn-glycerol 3-phosphate + H+ + Tetradecanoate (n-C14:0) in the periplasm. Phospholipase A2 (phosphatidate, n-C14:0) (periplasm) (EC 3.1.1.4), encoded by WP_051678618.1.
- 1-tetradecanoyl-sn-glycerol 3-phosphate + H2O -> Glycerol 3-phosphate + H+ + Tetradecanoate (n-C14:0) in the periplasm. Lysophospholipase L1 (2-acylglycerophosphotidate, n-C14:0) (periplasm) (EC 3.1.1.5), encoded by WP_029935268.1.
- H2O + 1,2-ditetradec-7-enoyl-sn-glycerol 3-phosphate -> 1-tetradec-7-enoyl-sn-glycerol 3-phosphate + H+ + Tetradecenoate (n-C14:1) in the periplasm. Phospholipase A2 (phosphatidate, n-C14:1) (periplasm) (EC 3.1.1.4), encoded by WP_051678618.1.
- 1-tetradec-7-enoyl-sn-glycerol 3-phosphate + H2O -> Glycerol 3-phosphate + H+ + Tetradecenoate (n-C14:1) in the periplasm. Lysophospholipase L1 (2-acylglycerophosphotidate, n-C14:1) (periplasm) (EC 3.1.1.5), encoded by WP_029935268.1.
- H2O + 1,2-dihexadecanoyl-sn-glycerol 3-phosphate -> 1-hexadecanoyl-sn-glycerol 3-phosphate + H+ + Hexadecanoate (n-C16:0) in the periplasm. Phospholipase A2 (phosphatidate, n-C16:0) (periplasm) (EC 3.1.1.4), encoded by WP_051678618.1.
- 1-hexadecanoyl-sn-glycerol 3-phosphate + H2O -> Glycerol 3-phosphate + H+ + Hexadecanoate (n-C16:0) in the periplasm. Lysophospholipase L1 (2-acylglycerophosphotidate, n-C16:0) (periplasm) (EC 3.1.1.5), encoded by WP_029935268.1.
- H2O + 1,2-dihexadec-9-enoyl-sn-glycerol 3-phosphate -> 1-hexadec-9-enoyl-sn-glycerol 3-phosphate + H+ + Hexadecenoate (n-C16:1) in the periplasm. Phospholipase A2 (phosphatidate, n-C16:1) (periplasm), encoded by WP_051678618.1.
- 1-hexadec-9-enoyl-sn-glycerol 3-phosphate + H2O -> Glycerol 3-phosphate + H+ + Hexadecenoate (n-C16:1) in the periplasm. Lysophospholipase L1 (2-acylglycerophosphotidate, n-C16:1) (periplasm), encoded by WP_029935268.1.
- H2O + 1,2-dioctadecanoyl-sn-glycerol 3-phosphate -> 1-octadecanoyl-sn-glycerol 3-phosphate + H+ + Octadecanoate (n-C18:0) in the periplasm. Phospholipase A2 (phosphatidate, n-C18:0) (periplasm) (EC 3.1.1.4), encoded by WP_051678618.1.
- 1-octadecanoyl-sn-glycerol 3-phosphate + H2O -> Glycerol 3-phosphate + H+ + Octadecanoate (n-C18:0) in the periplasm. Lysophospholipase L1 (2-acylglycerophosphotidate, n-C18:0) (periplasm) (EC 3.1.1.5), encoded by WP_029935268.1.
- H2O + 1,2-dioctadec-11-enoyl-sn-glycerol 3-phosphate -> 1-octadec-11-enoyl-sn-glycerol 3-phosphate + H+ + Octadecenoate (n-C18:1) in the periplasm. Phospholipase A2 (phosphatidate, n-C18:1) (periplasm), encoded by WP_051678618.1.
- 1-octadec-11-enoyl-sn-glycerol 3-phosphate + H2O -> Glycerol 3-phosphate + H+ + Octadecenoate (n-C18:1) in the periplasm. Lysophospholipase L1 (2-acylglycerophosphotidate, n-C18:1) (periplasm), encoded by WP_029935268.1.
- H2O + Phosphatidylethanolamine (didodecanoyl, n-C12:0) -> 1-Acyl-sn-glycero-3-phosphoethanolamine (n-C12:0) + Dodecanoate (n-C12:0) + H+ in the periplasm. Phospholipase A2 (phosphatidylethanolamine, n-C12:0) (periplasm), encoded by WP_051678618.1.
- 1-Acyl-sn-glycero-3-phosphoethanolamine (n-C12:0) + H2O -> Dodecanoate (n-C12:0) + Sn-Glycero-3-phosphoethanolamine + H+ in the periplasm. Lysophospholipase L1 (2-acylglycerophosphoethanolamine, n-C12:0) (periplasm), encoded by WP_029935268.1.
- H2O + Phosphatidylethanolamine (ditetradecanoyl, n-C14:0) -> 1-Acyl-sn-glycero-3-phosphoethanolamine (n-C14:0) + H+ + Tetradecanoate (n-C14:0) in the periplasm. Phospholipase A2 (phosphatidylethanolamine, n-C14:0) (periplasm), encoded by WP_051678618.1.
- 1-Acyl-sn-glycero-3-phosphoethanolamine (n-C14:0) + H2O -> Sn-Glycero-3-phosphoethanolamine + H+ + Tetradecanoate (n-C14:0) in the periplasm. Lysophospholipase L1 (2-acylglycerophosphoethanolamine, n-C14:0) (periplasm), encoded by WP_029935268.1.
- H2O + Phosphatidylethanolamine (ditetradec-7-enoyl, n-C14:1) -> 1-Acyl-sn-glycero-3-phosphoethanolamine (n-C14:1) + H+ + Tetradecenoate (n-C14:1) in the periplasm. Phospholipase A2 (phosphatidylethanolamine, n-C14:1) (periplasm), encoded by WP_051678618.1.
- 1-Acyl-sn-glycero-3-phosphoethanolamine (n-C14:1) + H2O -> Sn-Glycero-3-phosphoethanolamine + H+ + Tetradecenoate (n-C14:1) in the periplasm. Lysophospholipase L1 (2-acylglycerophosphoethanolamine, n-C14:1) (periplasm), encoded by WP_029935268.1.
- H2O + Phosphatidylethanolamine (dihexadecanoyl, n-C16:0) -> 1-Acyl-sn-glycero-3-phosphoethanolamine (n-C16:0) + H+ + Hexadecanoate (n-C16:0) in the periplasm. Phospholipase A2 (phosphatidylethanolamine, n-C16:0) (periplasm), encoded by WP_051678618.1.
- 1-Acyl-sn-glycero-3-phosphoethanolamine (n-C16:0) + H2O -> Sn-Glycero-3-phosphoethanolamine + H+ + Hexadecanoate (n-C16:0) in the periplasm. Lysophospholipase L1 (2-acylglycerophosphoethanolamine, n-C16:0) (periplasm), encoded by WP_029935268.1.
- H2O + Phosphatidylethanolamine (dihexadec-9enoyl, n-C16:1) -> 1-Acyl-sn-glycero-3-phosphoethanolamine (n-C16:1) + H+ + Hexadecenoate (n-C16:1) in the periplasm. Phospholipase A2 (phosphatidylethanolamine, n-C16:1) (periplasm), encoded by WP_051678618.1.
- 1-Acyl-sn-glycero-3-phosphoethanolamine (n-C16:1) + H2O -> Sn-Glycero-3-phosphoethanolamine + H+ + Hexadecenoate (n-C16:1) in the periplasm. Lysophospholipase L1 (2-acylglycerophosphoethanolamine, n-C16:1) (periplasm), encoded by WP_029935268.1.
- H2O + Phosphatidylethanolamine (dioctadecanoyl, n-C18:0) -> 1-Acyl-sn-glycero-3-phosphoethanolamine (n-C18:0) + H+ + Octadecanoate (n-C18:0) in the periplasm. Phospholipase A2 (phosphatidylethanolamine, n-C18:0) (periplasm), encoded by WP_051678618.1.
- 1-Acyl-sn-glycero-3-phosphoethanolamine (n-C18:0) + H2O -> Sn-Glycero-3-phosphoethanolamine + H+ + Octadecanoate (n-C18:0) in the periplasm. Lysophospholipase L1 (2-acylglycerophosphoethanolamine, n-C18:0) (periplasm), encoded by WP_029935268.1.
- H2O + Phosphatidylethanolamine (dioctadec-11-enoyl, n-C18:1) -> 1-Acyl-sn-glycero-3-phosphoethanolamine (n-C18:1) + H+ + Octadecenoate (n-C18:1) in the periplasm. Phospholipase A2 (phosphatidylethanolamine, n-C18:1) (periplasm), encoded by WP_051678618.1.
- 1-Acyl-sn-glycero-3-phosphoethanolamine (n-C18:1) + H2O -> Sn-Glycero-3-phosphoethanolamine + H+ + Octadecenoate (n-C18:1) in the periplasm. Lysophospholipase L1 (2-acylglycerophosphoethanolamine, n-C18:1) (periplasm), encoded by WP_029935268.1.

Subsystem: Glycerophospholipid metabolism